Organism: Hydrocarboniclastica marina soil36-7, genome GCF_004851605.1 (Gammaproteobacteria); 6 of 6 orthologous groups of one pathway present.

- GdhA, Glutamate dehydrogenase (COG0334; EC 1.4.1.2;EC 1.4.1.4): soil367_RS02465 (WP_136546577.1, 445 aa)
  L-glutamate + NAD(+) + H2O = 2-oxoglutarate + NH4(+) + NADH + H(+); L-glutamate + NADP(+) + H2O = 2-oxoglutarate + NH4(+) + NADPH + H(+)
- GlnA, Glutamine synthetase (COG0174; EC 6.3.1.2): soil367_RS03075 (WP_136546781.1, 467 aa)
  L-glutamate + NH4(+) + ATP = L-glutamine + ADP + phosphate + H(+)
- GltB1, Glutamate synthase domain 1 (COG0067; EC 1.4.1.13): soil367_RS03490 (WP_136546941.1, 1482 aa)
  2 L-glutamate + NADP(+) = L-glutamine + 2-oxoglutarate + NADPH + H(+)
- GltB2, Glutamate synthase domain 2 (COG0069; EC 1.4.1.13): soil367_RS03490 (WP_136546941.1, 1482 aa)
  2 L-glutamate + NADP(+) = L-glutamine + 2-oxoglutarate + NADPH + H(+)
- GltB3, Glutamate synthase domain 3 (COG0070; EC 1.4.1.13): soil367_RS03490 (WP_136546941.1, 1482 aa)
  2 L-glutamate + NADP(+) = L-glutamine + 2-oxoglutarate + NADPH + H(+)
- GltD, NADPH-dependent glutamate synthase small chain (COG0493; EC 1.4.1.13): soil367_RS03495 (WP_136546943.1, 472 aa), soil367_RS05375 (WP_136547658.1, 685 aa), soil367_RS12430 (WP_136549395.1, 684 aa)
  2 L-glutamate + NADP(+) = L-glutamine + 2-oxoglutarate + NADPH + H(+)

Pathway or system: Glutamine biosynthesis.
